Organism: Lupinus albus
Source: MapMan bin assignment (PLAZA 5.0)

Peroxisomal long-chain acyl-CoA synthetase (2):
Lalb_Chr09g0319751 Lalb_Chr21g0304611

Core beta-oxidation (15):
Lalb_Chr01g0010781, Lalb_Chr03g0029731, Lalb_Chr03g0036641, Lalb_Chr03g0043201, Lalb_Chr07g0185081, Lalb_Chr07g0193991, Lalb_Chr12g0203721, Lalb_Chr12g0207031, Lalb_Chr12g0209631, Lalb_Chr13g0303531, Lalb_Chr14g0371601, Lalb_Chr18g0051561, Lalb_Chr19g0128831, Lalb_Chr20g0114641, Lalb_Chr23g0272231

Alternative beta-oxidation (3):
Lalb_Chr15g0086081, Lalb_Chr23g0265871, Lalb_Chr20g0117401

Alpha-oxidation (3):
Lalb_Chr06g0176381, Lalb_Chr02g0159711, Lalb_Chr09g0330481

Auxiliary activities (8):
Lalb_Chr03g0037121, Lalb_Chr03g0037141, Lalb_Chr04g0254661, Lalb_Chr04g0254671, Lalb_Chr17g0336201, Lalb_Chr18g0059791, Lalb_Chr19g0133211, Lalb_Chr21g0307751

Glyoxylate cycle (16):
Lalb_Chr01g0005651, Lalb_Chr03g0028741, Lalb_Chr03g0028811, Lalb_Chr03g0028821, Lalb_Chr04g0248661, Lalb_Chr05g0213911, Lalb_Chr07g0183271, Lalb_Chr09g0321451, Lalb_Chr09g0327061, Lalb_Chr10g0106821, Lalb_Chr10g0107021, Lalb_Chr13g0298351, Lalb_Chr16g0377381, Lalb_Chr16g0379081, Lalb_Chr18g0058871, Lalb_Chr19g0135731

MapMan bin: Lipid metabolism > lipid degradation > fatty acid degradation
Identifier: 5.7.3
Parent bin: Lipid metabolism > lipid degradation
Child terms with annotated genes: Lipid metabolism > lipid degradation > fatty acid degradation > peroxisomal long-chain acyl-CoA synthetase (LACS6/7) (2); Lipid metabolism > lipid degradation > fatty acid degradation > core beta-oxidation (15); Lipid metabolism > lipid degradation > fatty acid degradation > alternative beta-oxidation (3); Lipid metabolism > lipid degradation > fatty acid degradation > alpha-oxidation (3); Lipid metabolism > lipid degradation > fatty acid degradation > auxiliary degradation activities (8); Lipid metabolism > lipid degradation > fatty acid degradation > glyoxylate cycle (16)
